# Enzyme classification > EC_5 isomerases

Organism: Daucus carota
Source: MapMan bin assignment (PLAZA 5.0)

Enzyme classification > EC_5 isomerases > EC_5.2 cis-trans-isomerase (6):
DCAR_005747, DCAR_008866, DCAR_013743, DCAR_015912, DCAR_018287, DCAR_031032

Enzyme classification > EC_5 isomerases > EC_5.3 intramolecular oxidoreductase (2):
DCAR_003699 DCAR_017956

Enzyme classification > EC_5 isomerases > EC_5.4 intramolecular transferase (5):
DCAR_013327, DCAR_023040, DCAR_023911, DCAR_028186, DCAR_028187

Identifier: 50.5
Parent bin: Enzyme classification
Child terms with annotated genes: Enzyme classification > EC_5 isomerases > EC_5.2 cis-trans-isomerase (6); Enzyme classification > EC_5 isomerases > EC_5.3 intramolecular oxidoreductase (2); Enzyme classification > EC_5 isomerases > EC_5.4 intramolecular transferase (5)
